Organism: Homo sapiens
Category: Metabolite Pathway / Drug Action

Reactions among these elements:
1. Guanosine triphosphate => Guanosine diphosphate; catalysed by Guanine nucleotide-binding protein alpha-beta-gamma (GNAS, GNGT1, GNB1)

Proteins:
Myosin light chain kinase, smooth muscle (MYLK, Q15746); Adenylate cyclase type 9 (ADCY9, O60503); Beta-2 adrenergic receptor (ADRB2, P07550); Myosin light chain 3 (MYL3, P08590); Inositol 1,4,5-trisphosphate receptor type 1 (ITPR1, Q14643); Voltage-dependent L-type calcium channel subunit beta-1 (CACNB1, Q02641); Voltage-dependent L-type calcium channel subunit alpha-1C (CACNA1C, Q13936); Intermediate conductance calcium-activated potassium channel protein 4 (KCNN4, O15554); Guanine nucleotide-binding protein G(I)/G(S)/G(T) subunit beta-1 (GNB1, P62873); Guanine nucleotide-binding protein G(I)/G(S)/G(O) subunit gamma-12 (GNG12, Q9UBI6); Voltage-dependent calcium channel subunit alpha-2/delta-1 (CACNA2D1, P54289); Calmodulin; Phospholipase; Kinase

Genes in the diagram:
PRKAR1A, PRKAR2A, PRKCA, PPP1CB, CALM1, PLCB1, GNAS

Compounds and other labels in the diagram:
Calcium; diacylglycerol; Guanosine diphosphate; Guanosine triphosphate; Guanosine triphosphate adenosine; Inhibition; Inositol 1,4,5-trisphosphate; Magnesium; Manganese; Phosphate; Phosphatidylinositol 4,5-bisphosphate; Potassium; Protein; Triphosphate

Description:
Celiprolol is a selective beta-1 adrenergic receptor antagonist and a beta-2 adrenergic receptor partial agonist that is used for the management of hypertension and angina pectoris. The beta-2 adrenergic receptor agonist activity is attributed to this effect, by causing vasodilation and lowering the blood pressure through relaxation of vascular smooth muscles via the formation of cAMP. It lowers blood pressure in hypertensive patients at rest and on exercise. The effects on heart rate and cardiac output are dependent on the pre-existing background level of sympathetic tone. Under conditions of stress such as exercise, celiprolol attenuates chronotropic and inotropic responses to sympathetic stimulation. However, at rest minimal impairment of cardiac function is seen. Once celiprolol is administered and it binds to the beta-2 adrenergic receptor, the G protein signalling cascade begins. The alpha and beta/gamma subunits of the G protein separate and GDP is replaced with GTP on the alpha subunit. This alpha subunit then activates adenylyl cyclase which converts ATP to cAMP. cAMP then activates protein kinase A (PKA) which in turn phosphorylates targets and inhibits MLCK through decreased calcium levels causing muscle relaxation. PKA can phosphorylate certain Gq-coupled receptors as well as phospholipase C (PLC) and thereby inhibit G protein-coupled receptor (GPCR) -PLC-mediated phosphoinositide (PI) generation, and thus calcium flux. PKA phosphorylates the inositol 1,4,5-trisphosphate (IP3) receptor to reduce its affinity for IP3 and further limit calcium mobilization. PKA phosphorylates myosin light chain kinase (MLCK) and decreases its affinity to calcium calmodulin, thus reducing activity and myosin light chain (MLC) phosphorylation. PKA also phosphorylates KCa++ channels in ASM, increasing their open-state probability (and therefore K+ efflux) and promoting hyperpolarization. Since myosine light chain kinase is not activated, Serine/threonine-protein phosphatase continues to dephosphorylate myosin LC-P, and more cannot be synthesized so myosin remains unbound from actin causing muscle relaxation. This muscle relaxation of the vascular smooth muscle causes the blood vessels to dilate and allows for the lowering of blood pressure. Some side effects of using celiprolol can include headache, hot flushes, asthenia, and dizziness.

References:
PMID 29126136, PMID 12648290, PMID 8104240, PMID 3417683, PMID 3357795, PMID 2789520, PMID 10198165, PMID 8575746, PMID 9160829, PMID 6385987, PMID 7925473, PMID 12508121, PMID 2843813

Pathway: Celiprolol B2-Adrenergic Vasodilation Action Pathway (SMP0126095, PW127674)